EMBL GEMs Deinococcus puniceus DY1: Pentose phosphate pathway
Organism: Deinococcus puniceus DY1
10 reactions and 9 genes.
The model file names no subsystems; reactions are grouped by the subsystem or pathway that their identifiers have in BiGG, VMH, KEGG or MetaCyc, so a group may be only a fragment of its pathway.

- NADP+ + Beta D glucose 6 phosphate => 6-phospho-D-glucono-1,5-lactone + H+ + NADPH in the cytosol. Beta-D-Glucose-6-phosphate NADP+ 1-oxoreductase (EC 1.1.1.49), encoded by WP_064015603.1.
- D-Glucose 6-phosphate + NADP+ <=> 6-phospho-D-glucono-1,5-lactone + H+ + NADPH in the cytosol. Glucose 6-phosphate dehydrogenase (EC 1.1.1.49), encoded by WP_064015603.1.
- 6-phospho-D-glucono-1,5-lactone + H2O => 6-Phospho-D-gluconate + H+ in the cytosol. 6-phosphogluconolactonase (EC 3.1.1.31), encoded by WP_064015605.1.
- 6-Phospho-D-gluconate + NADP+ => CO2 + NADPH + D-Ribulose 5-phosphate in the cytosol. Phosphogluconate dehydrogenase (EC 1.1.1.44), encoded by WP_064014905.1 or WP_064015602.1.
- D-Ribulose 5-phosphate <=> D-Xylulose 5-phosphate in the cytosol. Ribulose 5-phosphate 3-epimerase (EC 5.1.3.1), encoded by WP_064014482.1.
- Alpha-D-Ribose 5-phosphate + D-Xylulose 5-phosphate <=> Glyceraldehyde 3-phosphate + Sedoheptulose 7-phosphate in the cytosol. Transketolase (EC 2.2.1.1), encoded by WP_064015753.1.
- D-Erythrose 4-phosphate + D-Xylulose 5-phosphate <=> D-Fructose 6-phosphate + Glyceraldehyde 3-phosphate in the cytosol. Transketolase (EC 2.2.1.1), encoded by WP_064015753.1.
- ATP + Sedoheptulose 7-phosphate => ADP + H+ + Sedoheptulose 1,7-bisphosphate in the cytosol. Phosphofructokinase (s7p) (EC 2.7.1.11), encoded by WP_064014593.1.
- Sedoheptulose 1,7-bisphosphate <=> Dihydroxyacetone phosphate + D-Erythrose 4-phosphate in the cytosol. Sedoheptulose 1,7-bisphosphate D-glyceraldehyde-3-phosphate-lyase (EC 4.1.2.13), encoded by WP_064013750.1.
- H2O + Sedoheptulose 1,7-bisphosphate => Phosphate + Sedoheptulose 7-phosphate in the cytosol. Sedoheptulose-bisphosphatase (EC 3.1.3.37), encoded by WP_064015434.1.